Tryptophan metabolism - Candidatus Midichloria mitochondrii
KEGG pathway mmn00380
Organism: Candidatus Midichloria mitochondrii (Prokaryotes > Bacteria > Alphaproteobacteria > Midichloria)
Derived from the reference map by orthology, which does not show that the pathway is active here.
Class: Metabolism > Amino acid metabolism

Reactions:
  3-Hydroxykynurenamine => 4,8-Dihydroxyquinoline. 3-Hydroxykynurenamine + Oxygen <=> 4,8-Dihydroxyquinoline + Ammonia + Hydrogen peroxide (R04907, EC 1.4.3.4). Catalysed by monoamine oxidase: midi_01220.
  2-Oxoadipate => Glutaryl-CoA. 2-Oxoadipate + CoA + NAD+ <=> Glutaryl-CoA + CO2 + NADH + H+ (R01933, EC 1.2.1.-). Catalysed by dihydrolipoyl dehydrogenase: lpd (midi_00078), lpd (midi_00692); 2-oxoglutarate dehydrogenase E2 component (dihydrolipoamide succinyltransferase): sucB (midi_00690).
  5-Hydroxykynurenamine => 4,6-Dihydroxyquinoline. 5-Hydroxykynurenamine + H2O + Oxygen <=> 4,6-Dihydroxyquinoline + Ammonia + Hydrogen peroxide + H2O (R04908, EC 1.4.3.4). Catalysed by monoamine oxidase: midi_01220.
  Serotonin => 5-Hydroxyindoleacetaldehyde. Serotonin + H2O + Oxygen <=> 5-Hydroxyindoleacetaldehyde + Ammonia + Hydrogen peroxide (R02908, EC 1.4.3.4). Catalysed by monoamine oxidase: midi_01220.
  Tryptamine => Indole-3-acetaldehyde. Tryptamine + H2O + Oxygen <=> Indole-3-acetaldehyde + Ammonia + Hydrogen peroxide (R02173, EC 1.4.3.4). Catalysed by monoamine oxidase: midi_01220.
